A KEGG organism pathway
Organism: Bacillus carboniphilus (Prokaryotes > Bacteria > Bacilli > Bacillus)
Genes are placed on KEGG's reference pathway by orthology. The organism may not use every step.

[Reactions]
* Acetyl phosphate <=> Acetate. ATP + Acetate <=> ADP + Acetyl phosphate (R00315, EC 2.7.2.1). Catalysed by acetate kinase: LC087_08945.
* Taurine + Pyruvate <=> Sulfoacetaldehyde + L-Alanine (R05652, EC 2.6.1.77). Catalysed by taurine-pyruvate aminotransferase: LC087_04075.
* L-Alanine <=> Pyruvate. L-Alanine + NAD+ + H2O <=> Pyruvate + Ammonia + NADH + H+ (R00396, EC 1.4.1.1). Catalysed by alanine dehydrogenase: ald (LC087_10035).

The pathway described above: Taurine and hypotaurine metabolism - Bacillus carboniphilus
KEGG pathway bcao00430
Class: Metabolism > Metabolism of other amino acids
